Organism: Macaca mulatta

Ligands in cell-cell communication lists:
- PRRT1: listed by ConnectomeDB2025; inferred from the human pair; PMID 34408636

Receptor: GRIA2